Phospholipid biosynthesis in Akkermansia muciniphila ATCC BAA-835

Genome GCF_000020225.1 (Verrucomicrobiota); 4 of 8 orthologous groups present.

- PlsC, 1-acyl-sn-glycerol-3-phosphate acyltransferase (COG0204; EC 2.3.1.51): AMUC_RS01895 (WP_012419393.1, 888 aa), AMUC_RS03250 (WP_012419647.1, 203 aa)
  a 1-acyl-sn-glycero-3-phosphate + an acyl-CoA = a 1,2-diacyl-sn-glycero-3-phosphate + CoA
- Cls, Phosphatidylserine/phosphatidylglycerophosphate/cardiolipin synthase (COG1502; EC 2.7.8.8): AMUC_RS10845 (WP_012421057.1, 484 aa)
  a CDP-1,2-diacyl-sn-glycerol + L-serine = a 1,2-diacyl-sn-glycero-3-phospho-L-serine + CMP + H(+)
- Psd, Phosphatidylserine decarboxylase (COG0688; EC 4.1.1.65): AMUC_RS08820 (WP_012420686.1, 298 aa)
  a 1,2-diacyl-sn-glycero-3-phospho-L-serine + H(+) = a 1,2-diacyl-sn-glycero-3-phosphoethanolamine + CO2
- PgsA, Phosphatidylglycerophosphate synthase (COG0558; EC 2.7.8.5): AMUC_RS00070 (WP_012419074.1, 202 aa)
  a CDP-1,2-diacyl-sn-glycerol + sn-glycerol 3-phosphate = a 1,2-diacyl-sn-glycero-3-phospho-(1'-sn-glycero-3'-phosphate) + CMP + H(+)
Not found in this genome: PlsB (COG2937), CdsA (COG0575), PgpA (COG1267), PgpB (COG0671)
